CTP biosynthesis via de novo pathway in Pandoraea horticolens

Class: Pyrimidine metabolism. Proteins placed by automatic annotation (unreviewed entries).

Sub-pathway: UDP from UMP (UMPK route)
Step 1 of 1: UMP kinase (EC 2.7.4.22). Genes: pyrH (PHO31112_04681, A0A5E4YPU5)
  UMP + ATP = UDP + ADP [RHEA:24400]

Sub-pathway: CTP from UDP
Step 2 of 2: CTP synthase (glutamine hydrolyzing) (EC 6.3.4.2). Genes: pyrG (PHO31112_00994, A0A5E4SSM9)
  UTP + L-glutamine + ATP + H2O = CTP + L-glutamate + ADP + phosphate + 2 H(+) [RHEA:26426]
  L-glutamine + H2O = L-glutamate + NH4(+) [RHEA:15889]
  UTP + NH4(+) + ATP = CTP + ADP + phosphate + 2 H(+) [RHEA:16597]
